Biotin biosynthesis in Leptothrix cholodnii SP-6

Class: Cofactor biosynthesis. Proteins placed by automatic annotation (unreviewed entries).

Sub-pathway: 7,8-diaminononanoate from 8-amino-7-oxononanoate (SAM route)
Step 1 of 1: adenosylmethionine--8-amino-7-oxononanoate transaminase (EC 2.6.1.62). Genes: bioA (Lcho_3641, B1Y4Z9)
  (8S)-8-amino-7-oxononanoate + S-adenosyl-L-methionine = S-adenosyl-4-methylsulfanyl-2-oxobutanoate + (7R,8S)-7,8-diammoniononanoate [RHEA:16861]

Sub-pathway: biotin from 7,8-diaminononanoate
Step 1 of 2: dethiobiotin synthase (EC 6.3.3.3). Genes: bioD (Lcho_3643, B1Y501)
  (7R,8S)-7,8-diammoniononanoate + CO2 + ATP = (4R,5S)-dethiobiotin + ADP + phosphate + 3 H(+) [RHEA:15805]
